A KEGG organism pathway
Organism: Diuraphis noxia (Russian wheat aphid) (Eukaryotes > Animals > Insects > other Insecta)
Genes are placed on KEGG's reference pathway by orthology. The organism may not use every step.

## Reaction sequence 1
(1) Pantothenate => D-4'-Phosphopantothenate. ATP + Pantothenate <=> ADP + D-4'-Phosphopantothenate (R03018, EC 2.7.1.33). Catalysed by type II pantothenate kinase: fbl (107163565), 107167674, 107169352.
(2) D-4'-Phosphopantothenate => (R)-4'-Phosphopantothenoyl-L-cysteine. ATP + D-4'-Phosphopantothenate + L-Cysteine <=> AMP + Diphosphate + (R)-4'-Phosphopantothenoyl-L-cysteine (R04230, EC 6.3.2.51). Catalysed by phosphopantothenate---cysteine ligase (ATP): Ppcs (107167285).
(3) (R)-4'-Phosphopantothenoyl-L-cysteine => Pantetheine 4'-phosphate. (R)-4'-Phosphopantothenoyl-L-cysteine <=> Pantetheine 4'-phosphate + CO2 (R03269, EC 4.1.1.36). Catalysed by phosphopantothenoylcysteine decarboxylase: 107173300.
(4) Pantetheine 4'-phosphate <=> Dephospho-CoA. ATP + Pantetheine 4'-phosphate <=> Diphosphate + Dephospho-CoA (R03035, EC 2.7.7.3). Catalysed by phosphopantetheine adenylyltransferase / dephospho-CoA kinase: 107162179.
(5) Dephospho-CoA => CoA. ATP + Dephospho-CoA <=> ADP + CoA (R00130, EC 2.7.1.24). Catalysed by phosphopantetheine adenylyltransferase / dephospho-CoA kinase: 107162179.

## Reaction sequence 2
(1) Uracil <=> 5,6-Dihydrouracil. 5,6-Dihydrouracil + NADP+ <=> Uracil + NADPH + H+ (R00978, EC 1.3.1.2). Catalysed by dihydropyrimidine dehydrogenase (NADP+): su(r) (107161427).
(2) 5,6-Dihydrouracil => 3-Ureidopropionate. 5,6-Dihydrouracil + H2O <=> 3-Ureidopropionate (R02269, EC 3.5.2.2). Catalysed by dihydropyrimidinase: 107164889, CRMP (107170931).
(3) 3-Ureidopropionate => beta-Alanine. 3-Ureidopropionate + H2O <=> beta-Alanine + CO2 + Ammonia (R00905, EC 3.5.1.6). Catalysed by beta-ureidopropionase: pyd3 (107161554).
(4) New starting compound: Thymine => (R)-5,6-Dihydrothymine. (R)-5,6-Dihydrothymine + NADP+ <=> Thymine + NADPH + H+ (R01415, EC 1.3.1.2). Catalysed by dihydropyrimidine dehydrogenase (NADP+): su(r).
(5) (R)-5,6-Dihydrothymine => (R)-3-Ureidoisobutyrate. (R)-5,6-Dihydrothymine + H2O <=> (R)-3-Ureidoisobutyrate (R03055, EC 3.5.2.2). Catalysed by dihydropyrimidinase: 107164889, CRMP.
(6) (R)-3-Ureidoisobutyrate => (R)-3-Amino-2-methylpropanoate. (R)-3-Ureidoisobutyrate + H2O <=> (R)-3-Amino-2-methylpropanoate + CO2 + Ammonia (R04666, EC 3.5.1.6). Catalysed by beta-ureidopropionase: pyd3.

## Further reactions
  L-Valine <=> 3-Methyl-2-oxobutanoic acid. L-Valine + 2-Oxoglutarate <=> 3-Methyl-2-oxobutanoic acid + L-Glutamate (R01214, EC 2.6.1.42). Catalysed by branched-chain amino acid aminotransferase: Bcat (107163248).
  L-Aspartate => beta-Alanine. L-Aspartate <=> beta-Alanine + CO2 (R00489, EC 4.1.1.11). Catalysed by sulfinoalanine decarboxylase / aspartate 1-decarboxylase: b (107167358).
  3-Aminopropanal => beta-Alanine. 3-Aminopropanal + NAD+ + H2O <=> beta-Alanine + NADH + H+ (R00904, EC 1.2.1.3). Catalysed by aldehyde dehydrogenase (NAD+): Aldh-III (107162929), 107163697, 107163716, Aldh (107167460).
  Pantetheine => Pantetheine 4'-phosphate. ATP + Pantetheine <=> ADP + Pantetheine 4'-phosphate (R02971, EC 2.7.1.33). Catalysed by type II pantothenate kinase: fbl, 107167674, 107169352.
  N-((R)-Pantothenoyl)-L-cysteine => (R)-4'-Phosphopantothenoyl-L-cysteine. ATP + N-((R)-Pantothenoyl)-L-cysteine <=> ADP + (R)-4'-Phosphopantothenoyl-L-cysteine (R04391, EC 2.7.1.33). Catalysed by type II pantothenate kinase: fbl, 107167674, 107169352.

Name of this pathway: Pantothenate and CoA biosynthesis - Diuraphis noxia (Russian wheat aphid)
KEGG pathway dnx00770
Class: Metabolism > Metabolism of cofactors and vitamins

## Modules complete in this genome
  Pyrimidine degradation, uracil => beta-alanine, thymine => 3-aminoisobutanoate (M00046)
  Coenzyme A biosynthesis, pantothenate => CoA (M00120)
